lupeol biosynthesis

Organism: Eucalyptus grandis
Source: EgrandisCyc enzyme list, placed on PMN pathways by enzyme name (computationally predicted pathway/genome database)

Identifier: PWY-112
Pathway class: Triterpenoid Biosynthesis
Evidence in the reference record: experimental
References: PMID 10930257, 9883589

Summary (from the reference record of this pathway):
General Information: Thousands of nonsteroidal triterpenes have been identified and, in spite of their elusive functions, the ubiquity of these compounds among higher plants implies that they are essential. Lupeol is a pentacyclic triterpene present in plants but not fungi and animals. Lupeol displays anti-inflammatory properties when administered to rats, yet, unlike other non-steroidal anti-inflammatory drugs, had no antinociceptive, anti-pyretic and ulcerogenic actions [PMID 11378285]. Lupeol was also reported to be involved in apoptosis [PMID 14719056]. Key Notes on the Enzymes: Lupeol is synthesized by oxidosqualene cyclases from oxidosqualene. These enzymes catalyze the cyclization, rearrangement and deprotonation of oxidosqualene to simultaneously form a variety of triterpene compounds in varying amounts. The first lupeol synthase identified from Arabidopsis thaliana was thus shown to catalyze the formation of -not only- lupeol but lupan-3β,20-diol, β-amyrin, germanicol, taraxasterol and Ψ-taraxasterol [PMID 10930257].

Steps:
1. (3S)-2,3-epoxy-2,3-dihydrosqualene => lupeol (EC 5.4.99.41; RXN-111)
   enzyme: lupeol synthase, encoded by Eucgr.A00902, Eucgr.A02035, Eucgr.D02460, Eucgr.C02165

Genes (4): Eucgr.A00902, Eucgr.A02035, Eucgr.D02460, Eucgr.C02165
